A KEGG organism pathway
Organism: Corynebacterium minutissimum (Prokaryotes > Bacteria > Actinomycetota > Corynebacterium)
Projected from a reference pathway through KEGG orthologs, so not all of it need apply to this organism.

Reaction sequence 1
1. 5-Phospho-alpha-D-ribose 1-diphosphate + L-Glutamine => 5-Phosphoribosylamine. 5-Phosphoribosylamine + Diphosphate + L-Glutamate <=> L-Glutamine + 5-Phospho-alpha-D-ribose 1-diphosphate + H2O (R01072, EC 2.4.2.14). Catalysed by amidophosphoribosyltransferase: purF (NCTC10288_00405).
2. 5-Phosphoribosylamine => 5'-Phosphoribosylglycinamide. ATP + 5-Phosphoribosylamine + Glycine <=> ADP + Orthophosphate + 5'-Phosphoribosylglycinamide (R04144, EC 6.3.4.13). Catalysed by phosphoribosylamine---glycine ligase: purD (NCTC10288_00385).
3. 5'-Phosphoribosylglycinamide => 5'-Phosphoribosyl-N-formylglycinamide. 10-Formyltetrahydrofolate + 5'-Phosphoribosylglycinamide <=> Tetrahydrofolate + 5'-Phosphoribosyl-N-formylglycinamide (R04325, EC 2.1.2.2). Catalysed by phosphoribosylglycinamide formyltransferase 1: purN (NCTC10288_01720). Alternatively: Formate + ATP + 5'-Phosphoribosylglycinamide <=> ADP + Orthophosphate + 5'-Phosphoribosyl-N-formylglycinamide (R06974, EC 6.3.1.21). Catalysed by phosphoribosylglycinamide formyltransferase 2: purT (NCTC10288_00273).
4. 5'-Phosphoribosyl-N-formylglycinamide => 2-(Formamido)-N1-(5'-phosphoribosyl)acetamidine. ATP + 5'-Phosphoribosyl-N-formylglycinamide + L-Glutamine + H2O <=> ADP + Orthophosphate + 2-(Formamido)-N1-(5'-phosphoribosyl)acetamidine + L-Glutamate (R04463, EC 6.3.5.3). Catalysed by phosphoribosylformylglycinamidine synthase subunit PurS: purS (NCTC10288_00394); phosphoribosylformylglycinamidine synthase subunit PurQ / glutaminase: purQ (NCTC10288_00395); phosphoribosylformylglycinamidine synthase subunit PurL: purLN (NCTC10288_00396).
5. 2-(Formamido)-N1-(5'-phosphoribosyl)acetamidine => Aminoimidazole ribotide. ATP + 2-(Formamido)-N1-(5'-phosphoribosyl)acetamidine <=> ADP + Orthophosphate + Aminoimidazole ribotide (R04208, EC 6.3.3.1). Catalysed by phosphoribosylformylglycinamidine cyclo-ligase: purM (NCTC10288_00406).
6. Aminoimidazole ribotide => 5-Carboxyamino-1-(5-phospho-D-ribosyl)imidazole. ATP + Aminoimidazole ribotide + HCO3- <=> ADP + Orthophosphate + 5-Carboxyamino-1-(5-phospho-D-ribosyl)imidazole (R07404, EC 6.3.4.18). Catalysed by 5-(carboxyamino)imidazole ribonucleotide synthase: purK (NCTC10288_01975).
7. 5-Carboxyamino-1-(5-phospho-D-ribosyl)imidazole <=> 1-(5-Phospho-D-ribosyl)-5-amino-4-imidazolecarboxylate (R07405, EC 5.4.99.18). Catalysed by 5-(carboxyamino)imidazole ribonucleotide mutase: purE (NCTC10288_01974).
8. 1-(5-Phospho-D-ribosyl)-5-amino-4-imidazolecarboxylate <=> 1-(5'-Phosphoribosyl)-5-amino-4-(N-succinocarboxamide)-imidazole. ATP + 1-(5-Phospho-D-ribosyl)-5-amino-4-imidazolecarboxylate + L-Aspartate <=> ADP + Orthophosphate + 1-(5'-Phosphoribosyl)-5-amino-4-(N-succinocarboxamide)-imidazole (R04591, EC 6.3.2.6). Catalysed by phosphoribosylaminoimidazole-succinocarboxamide synthase: purC (NCTC10288_00389).
9. 1-(5'-Phosphoribosyl)-5-amino-4-(N-succinocarboxamide)-imidazole <=> 1-(5'-Phosphoribosyl)-5-amino-4-imidazolecarboxamide. 1-(5'-Phosphoribosyl)-5-amino-4-(N-succinocarboxamide)-imidazole <=> Fumarate + 1-(5'-Phosphoribosyl)-5-amino-4-imidazolecarboxamide (R04559, EC 4.3.2.2). Catalysed by adenylosuccinate lyase: purB (NCTC10288_00386).
10. 1-(5'-Phosphoribosyl)-5-amino-4-imidazolecarboxamide => 1-(5'-Phosphoribosyl)-5-formamido-4-imidazolecarboxamide. 10-Formyltetrahydrofolate + 1-(5'-Phosphoribosyl)-5-amino-4-imidazolecarboxamide <=> Tetrahydrofolate + 1-(5'-Phosphoribosyl)-5-formamido-4-imidazolecarboxamide (R04560, EC 2.1.2.3). Catalysed by phosphoribosylaminoimidazolecarboxamide formyltransferase / IMP cyclohydrolase: purH (NCTC10288_01719).
11. 1-(5'-Phosphoribosyl)-5-formamido-4-imidazolecarboxamide <=> IMP. IMP + H2O <=> 1-(5'-Phosphoribosyl)-5-formamido-4-imidazolecarboxamide (R01127, EC 3.5.4.10). Catalysed by phosphoribosylaminoimidazolecarboxamide formyltransferase / IMP cyclohydrolase: purH.

Reaction sequence 2
1. IMP => Xanthosine 5'-phosphate. IMP + NAD+ + H2O <=> Xanthosine 5'-phosphate + NADH + H+ (R01130, EC 1.1.1.205). Catalysed by IMP dehydrogenase: guaB2 (NCTC10288_02066), guaB1 (NCTC10288_02067).
2. Xanthosine 5'-phosphate => GMP. ATP + Xanthosine 5'-phosphate + Ammonia <=> AMP + Diphosphate + GMP (R01230, EC 6.3.5.2). Catalysed by GMP synthase (glutamine-hydrolysing): guaA (NCTC10288_02064). Alternatively: ATP + Xanthosine 5'-phosphate + L-Glutamine + H2O <=> AMP + Diphosphate + GMP + L-Glutamate (R01231, EC 6.3.5.2). Catalysed by GMP synthase (glutamine-hydrolysing): guaA.
3. GMP <=> GDP. ATP + GMP <=> ADP + GDP (R00332, EC 2.7.4.8). Catalysed by guanylate kinase: gmk (NCTC10288_01343).
4. GDP <=> GTP. ATP + GDP <=> ADP + GTP (R00330, EC 2.7.4.6). Catalysed by nucleoside-diphosphate kinase: ndk (NCTC10288_00567).

Reaction sequence 3
1. IMP => N6-(1,2-Dicarboxyethyl)-AMP. GTP + IMP + L-Aspartate <=> GDP + Orthophosphate + N6-(1,2-Dicarboxyethyl)-AMP (R01135, EC 6.3.4.4). Catalysed by adenylosuccinate synthase: purA (NCTC10288_00271).
2. N6-(1,2-Dicarboxyethyl)-AMP => AMP. N6-(1,2-Dicarboxyethyl)-AMP <=> Fumarate + AMP (R01083, EC 4.3.2.2). Catalysed by adenylosuccinate lyase: purB.
3. AMP <=> ADP. ATP + AMP <=> 2 ADP (R00127, EC 2.7.4.3). Catalysed by adenylate kinase: adk (NCTC10288_02112).
4. ADP <=> ATP. ATP + NDP <=> ADP + Nucleoside triphosphate (R00331, EC 2.7.4.6). Catalysed by nucleoside-diphosphate kinase: ndk.

Reaction sequence 4
1. ADP => dADP. dADP + Thioredoxin disulfide + H2O <=> Thioredoxin + ADP (R02017, EC 1.17.4.1). Catalysed by ribonucleoside-diphosphate reductase alpha chain: nrdE1 (NCTC10288_00456), nrdE2 (NCTC10288_00545); ribonucleoside-diphosphate reductase beta chain: nrdF1 (NCTC10288_00458), nrdF (NCTC10288_00544).
2. dADP <=> dATP. ATP + dADP <=> ADP + dATP (R01137, EC 2.7.4.6). Catalysed by nucleoside-diphosphate kinase: ndk.
3. New starting compound: GDP => dGDP. dGDP + Thioredoxin disulfide + H2O <=> GDP + Thioredoxin (R02019, EC 1.17.4.1). Catalysed by ribonucleoside-diphosphate reductase alpha chain: nrdE1, nrdE2; ribonucleoside-diphosphate reductase beta chain: nrdF1, nrdF.
4. dGDP <=> dGTP. ATP + dGDP <=> ADP + dGTP (R01857, EC 2.7.4.6). Catalysed by nucleoside-diphosphate kinase: ndk.
5. New starting compound: CDP => dCDP. dCDP + Thioredoxin disulfide + H2O <=> Thioredoxin + CDP (R02024, EC 1.17.4.1). Catalysed by ribonucleoside-diphosphate reductase alpha chain: nrdE1, nrdE2; ribonucleoside-diphosphate reductase beta chain: nrdF1, nrdF.
6. dCDP => dCTP. ATP + dCDP <=> ADP + dCTP (R02326, EC 2.7.4.6). Catalysed by nucleoside-diphosphate kinase: ndk.
7. New starting compound: UDP => dUDP. dUDP + Thioredoxin disulfide + H2O <=> Thioredoxin + UDP (R02018, EC 1.17.4.1). Catalysed by ribonucleoside-diphosphate reductase alpha chain: nrdE1, nrdE2; ribonucleoside-diphosphate reductase beta chain: nrdF1, nrdF.
8. dUDP => dUTP. ATP + dUDP <=> ADP + dUTP (R02331, EC 2.7.4.6). Catalysed by nucleoside-diphosphate kinase: ndk.

Reaction sequence 5 (genes listed for only part of it)
1. AMP => IMP. Reaction R00181. No gene is listed for this step.
2. IMP => Inosine. IMP + H2O <=> Inosine + Orthophosphate (R01126, EC 3.1.3.5). Catalysed by 5'-nucleotidase: yhcR (NCTC10288_01098); 5'-nucleotidase: nagD (NCTC10288_00729).
3. From the substrate of step 1: AMP => Adenosine. AMP + H2O <=> Adenosine + Orthophosphate (R00183, EC 3.1.3.5). Catalysed by 5'-nucleotidase: yhcR; 5'-nucleotidase: nagD.
4. Adenosine => Inosine. Adenosine + H2O <=> Inosine + Ammonia (R01560, EC 3.5.4.4). Catalysed by adenosine deaminase: NCTC10288_02011; purine-nucleoside/S-methyl-5'-thioadenosine phosphorylase / adenosine deaminase: yfiH (NCTC10288_00816).
5. Inosine <=> Hypoxanthine. Inosine + Orthophosphate <=> Hypoxanthine + alpha-D-Ribose 1-phosphate (R01863, EC 2.4.2.1). Catalysed by purine-nucleoside/S-methyl-5'-thioadenosine phosphorylase / adenosine deaminase: yfiH.
6. Hypoxanthine => Xanthine. Reaction R01768 or R01769. No gene is listed for this step.
7. Xanthine => Urate. Reaction R02103 or R02107. No gene is listed for this step.

Reaction sequence 6 (genes listed for only part of it)
1. GMP => Guanosine. GMP + H2O <=> Guanosine + Orthophosphate (R01227, EC 3.1.3.5). Catalysed by 5'-nucleotidase: yhcR; 5'-nucleotidase: nagD.
2. Guanosine <=> Guanine. Guanosine + Orthophosphate <=> Guanine + alpha-D-Ribose 1-phosphate (R02147, EC 2.4.2.1). Catalysed by purine-nucleoside/S-methyl-5'-thioadenosine phosphorylase / adenosine deaminase: yfiH.
3. Guanine => Xanthine. Reaction R01676. No gene is listed for this step.
4. Xanthine => Urate. Reaction R02103 or R02107. No gene is listed for this step.

Further reactions
* D-Ribose 5-phosphate => 5-Phospho-alpha-D-ribose 1-diphosphate. ATP + D-Ribose 5-phosphate <=> AMP + 5-Phospho-alpha-D-ribose 1-diphosphate (R01049, EC 2.7.6.1). Catalysed by ribose-phosphate pyrophosphokinase: prsA (NCTC10288_01646).
* 1-(5'-Phosphoribosyl)-5-amino-4-imidazolecarboxamide <=> 5-Amino-4-imidazolecarboxyamide. 1-(5'-Phosphoribosyl)-5-amino-4-imidazolecarboxamide + Diphosphate <=> 5-Amino-4-imidazolecarboxyamide + 5-Phospho-alpha-D-ribose 1-diphosphate (R04378, EC 2.4.2.7). Catalysed by adenine phosphoribosyltransferase: apt (NCTC10288_01096).
* AMP => Adenine. AMP + H2O <=> Adenine + D-Ribose 5-phosphate (R00182, EC 3.2.2.4). Catalysed by AMP nucleosidase: amn (NCTC10288_02476).
* Hypoxanthine => IMP. IMP + Diphosphate <=> Hypoxanthine + 5-Phospho-alpha-D-ribose 1-diphosphate (R01132, EC 2.4.2.8). Catalysed by hypoxanthine phosphoribosyltransferase: hpt (NCTC10288_00324).
* dAMP <=> dADP. ATP + dAMP <=> ADP + dADP (R01547, EC 2.7.4.3). Catalysed by adenylate kinase: adk.
* dAMP <=> Deoxyadenosine. dAMP + H2O <=> Deoxyadenosine + Orthophosphate (R02088, EC 3.1.3.5). Catalysed by 5'-nucleotidase: yhcR; 5'-nucleotidase: nagD.
* Deoxyadenosine => Deoxyinosine. Deoxyadenosine + H2O <=> Deoxyinosine + Ammonia (R02556, EC 3.5.4.4). Catalysed by adenosine deaminase: NCTC10288_02011.
* AMP <=> Adenine. AMP + Diphosphate <=> Adenine + 5-Phospho-alpha-D-ribose 1-diphosphate (R00190, EC 2.4.2.7). Catalysed by adenine phosphoribosyltransferase: apt.
* Adenosine <=> Adenine. Adenosine + Orthophosphate <=> Adenine + alpha-D-Ribose 1-phosphate (R01561, EC 2.4.2.1). Catalysed by purine-nucleoside/S-methyl-5'-thioadenosine phosphorylase / adenosine deaminase: yfiH.
* Xanthine => Xanthosine 5'-phosphate. Xanthosine 5'-phosphate + Diphosphate <=> Xanthine + 5-Phospho-alpha-D-ribose 1-diphosphate (R02142, EC 2.4.2.8). Catalysed by hypoxanthine phosphoribosyltransferase: hpt.
* Xanthosine 5'-phosphate => Xanthosine. Xanthosine 5'-phosphate + H2O <=> Xanthosine + Orthophosphate (R02719, EC 3.1.3.5). Catalysed by 5'-nucleotidase: yhcR; 5'-nucleotidase: nagD.
* ADP => P1,P4-Bis(5'-adenosyl)tetraphosphate. ADP + ATP <=> Orthophosphate + P1,P4-Bis(5'-adenosyl)tetraphosphate (R00126, EC 2.7.7.53). Catalysed by ATP adenylyltransferase: NCTC10288_01079.
* ATP => 3',5'-Cyclic AMP. ATP <=> 3',5'-Cyclic AMP + Diphosphate (R00089, EC 4.6.1.1). Catalysed by adenylate cyclase: cya (NCTC10288_02311).
* Guanine => GMP. GMP + Diphosphate <=> Guanine + 5-Phospho-alpha-D-ribose 1-diphosphate (R01229, EC 2.4.2.8). Catalysed by hypoxanthine phosphoribosyltransferase: hpt.
* dGTP => dGMP. dGTP + H2O <=> dGMP + Diphosphate (R01855, EC 3.6.1.-). Catalysed by XTP/dITP diphosphohydrolase: NCTC10288_00472.
* dGMP <=> Deoxyguanosine. dGMP + H2O <=> Deoxyguanosine + Orthophosphate (R01968, EC 3.1.3.5). Catalysed by 5'-nucleotidase: yhcR; 5'-nucleotidase: nagD.
* dGMP <=> dGDP. ATP + dGMP <=> ADP + dGDP (R02090, EC 2.7.4.8). Catalysed by guanylate kinase: gmk.
* N6-Succino-2-amino-2'-deoxyadenylate => dZMP. N6-Succino-2-amino-2'-deoxyadenylate <=> dZMP + Fumarate (R12851, EC 4.3.2.2). Catalysed by adenylosuccinate lyase: purB.
* dZMP => dZDP. dZMP + ATP <=> dZDP + ADP (R12852, EC 2.7.4.8). Catalysed by guanylate kinase: gmk.
* dZDP => dZTP. dZDP + ATP <=> dZTP + ADP (R12853, EC 2.7.4.6). Catalysed by nucleoside-diphosphate kinase: ndk.
* dGTP => Deoxyguanosine. dGTP + H2O <=> Deoxyguanosine + Triphosphate (R01856, EC 3.1.5.1). Catalysed by dGTPase: dgt (NCTC10288_00648).
* GTP => Guanosine 3'-diphosphate 5'-triphosphate. ATP + GTP <=> AMP + Guanosine 3'-diphosphate 5'-triphosphate (R00429, EC 2.7.6.5). Catalysed by GTP diphosphokinase / guanosine-3',5'-bis(diphosphate) 3'-diphosphatase: rel (NCTC10288_01097); GTP pyrophosphokinase: NCTC10288_01940.
* Guanosine 3'-diphosphate 5'-triphosphate <=> Guanosine 3',5'-bis(diphosphate). Guanosine 3'-diphosphate 5'-triphosphate + H2O <=> Guanosine 3',5'-bis(diphosphate) + Orthophosphate (R03409, EC 3.6.1.11, 3.6.1.40). Catalysed by exopolyphosphatase / guanosine-5'-triphosphate,3'-diphosphate pyrophosphatase: ppx2 (NCTC10288_01631), ppx1 (NCTC10288_02240).
* Guanosine 3',5'-bis(diphosphate) <=> GDP. Guanosine 3',5'-bis(diphosphate) + H2O <=> GDP + Diphosphate (R00336, EC 3.1.7.2). Catalysed by GTP diphosphokinase / guanosine-3',5'-bis(diphosphate) 3'-diphosphatase: rel.
* GTP => 3',5'-Cyclic GMP. GTP <=> 3',5'-Cyclic GMP + Diphosphate (R00434, EC 4.6.1.1). Catalysed by adenylate cyclase: cya.
* IDP <=> ITP. ATP + IDP <=> ADP + ITP (R00722, EC 2.7.4.6). Catalysed by nucleoside-diphosphate kinase: ndk.
* ITP => IMP. ITP + H2O <=> IMP + Diphosphate (R00720, EC 3.6.1.66). Catalysed by XTP/dITP diphosphohydrolase: NCTC10288_00472.
* alpha-D-Ribose 1-phosphate <=> D-Ribose 5-phosphate (R01057, EC 5.4.2.2). Catalysed by phosphoglucomutase: pgm (NCTC10288_00443).
* XTP => Xanthosine 5'-phosphate. XTP + H2O <=> Xanthosine 5'-phosphate + Diphosphate (R02720, EC 3.6.1.66). Catalysed by XTP/dITP diphosphohydrolase: NCTC10288_00472.
* dIDP <=> dITP. ATP + dIDP <=> ADP + dITP (R03530, EC 2.7.4.6). Catalysed by nucleoside-diphosphate kinase: ndk.
* dITP => 2'-Deoxyinosine 5'-phosphate. dITP + H2O <=> 2'-Deoxyinosine 5'-phosphate + Diphosphate (R03531, EC 3.6.1.66). Catalysed by XTP/dITP diphosphohydrolase: NCTC10288_00472.
* Sulfate => Adenylyl sulfate. ATP + Sulfate <=> Diphosphate + Adenylyl sulfate (R00529, EC 2.7.7.4). Catalysed by sulfate adenylyltransferase subunit 1: cysN (NCTC10288_00243); sulfate adenylyltransferase subunit 2: cysD (NCTC10288_00242).
* Adenylyl sulfate => P1,P4-Bis(5'-adenosyl)tetraphosphate. Adenylyl sulfate + ATP <=> Sulfate + P1,P4-Bis(5'-adenosyl)tetraphosphate (R01618, EC 2.7.7.53). Catalysed by ATP adenylyltransferase: NCTC10288_01079.

This pathway is Purine metabolism - Corynebacterium minutissimum.
KEGG pathway cmin00230
Class: Metabolism > Nucleotide metabolism

Modules complete in this genome
* De novo purine biosynthesis, PRPP + glutamine => IMP (M00048)
* Adenine ribonucleotide biosynthesis, IMP => ADP,ATP (M00049)
* Guanine ribonucleotide biosynthesis, IMP => GDP,GTP (M00050)
* Deoxyribonucleotide biosynthesis, ADP/GDP/CDP/UDP => dATP/dGTP/dCTP/dUTP (M00053)
* PRPP biosynthesis, ribose-5P => PRPP (M00005)
